A KEGG organism pathway
Organism: Corynebacterium glutamicum ATCC 13032 (Bielefeld) (Prokaryotes > Bacteria > Actinomycetota > Corynebacterium)
Projected from a reference pathway through KEGG orthologs, so not all of it need apply to this organism.

## Reactions
5-Aminopentanoate <=> 5-Oxopentanoate. 5-Aminopentanoate + 2-Oxoglutarate <=> 5-Oxopentanoate + L-Glutamate (R02274, EC 2.6.1.48). Catalysed by 4-aminobutyrate aminotransferase / (S)-3-amino-2-methylpropionate transaminase / 5-aminovalerate transaminase: gabT (cg0566).
5-Oxopentanoate <=> Glutarate. 5-Oxopentanoate + NAD+ + H2O <=> Glutarate + NADH + H+ (R02401, EC 1.2.1.20). Catalysed by succinate-semialdehyde dehydrogenase / glutarate-semialdehyde dehydrogenase: gabD3 (cg0067), gabD2 (cg0567), gabD1 (cg3004).
Glutaryl-CoA => Crotonoyl-CoA. Glutaryl-CoA + Electron-transferring flavoprotein <=> Crotonoyl-CoA + Reduced electron-transferring flavoprotein + CO2 (R02488, EC 1.3.8.6). Catalysed by glutaryl-CoA dehydrogenase: fadE (cg0346).
Acetoacetyl-CoA => Acetyl-CoA. 2 Acetyl-CoA <=> CoA + Acetoacetyl-CoA (R00238, EC 2.3.1.9). Catalysed by acetyl-CoA C-acetyltransferase: pcaF (cg2625).
Enzyme N6-(dihydrolipoyl)lysine => Enzyme N6-(lipoyl)lysine. Enzyme N6-(dihydrolipoyl)lysine + NAD+ <=> Enzyme N6-(lipoyl)lysine + NADH + H+ (R07618, EC 1.8.1.4). Catalysed by dihydrolipoyl dehydrogenase: lpd (cg0441).
4-Trimethylammoniobutanal => 4-Trimethylammoniobutanoate. 4-Trimethylammoniobutanal + NAD+ + H2O <=> 4-Trimethylammoniobutanoate + NADH + H+ (R03283, EC 1.2.1.3). Catalysed by aldehyde dehydrogenase (NAD+): xylC (cg2953), betB (cg0637).

The pathway described above: Lysine degradation - Corynebacterium glutamicum ATCC 13032 (Bielefeld)
KEGG pathway cgb00310
Class: Metabolism > Amino acid metabolism
